Amino acid metabolism > amino acid degradation > gamma-aminobutyrate (GABA) > succinate formation
Marchantia polymorpha, MapMan bin assignment (MapMan store resource 538)

Identifier: 4.6.2.2
Parent bin: Amino acid metabolism > amino acid degradation > gamma-aminobutyrate (GABA)
Child terms with annotated genes: Amino acid metabolism > amino acid degradation > gamma-aminobutyrate (GABA) > succinate formation > NAD-dependent succinic semialdehyde dehydrogenase (1); Amino acid metabolism > amino acid degradation > gamma-aminobutyrate (GABA) > succinate formation > NADP-dependent succinic semialdehyde dehydrogenase (2)

Amino acid metabolism > amino acid degradation > gamma-aminobutyrate (GABA) > succinate formation > NAD-dependent succinic semialdehyde dehydrogenase (1):
mapoly0091s0004

Amino acid metabolism > amino acid degradation > gamma-aminobutyrate (GABA) > succinate formation > NADP-dependent succinic semialdehyde dehydrogenase (2):
mapoly0002s0181 mapoly0062s0076
